palmitate biosynthesis I (type I fatty acid synthase) in Hypericibacter adhaerens
Subsystem of Hypericibacter-adhaerens (paromita98/RECONSTRUCTION-OF-GENOME-SCALE-METABOLIC-MODEL), a genome-scale metabolic model of Hypericibacter adhaerens. It holds 40 reactions and 18 genes.

reaction | equation | compartment | EC | gene rule | PMID
Butyryl-[acyl-carrier protein]:malonyl-CoA C-acyltransferase(decarboxylating, oxoacyl- and enoyl-reducing) | H+ + NADH + But-2-enoyl-[acyl-carrier protein] → NAD + Butyryl-ACP | cytosol | 2.3.1.86 | NZ_CP042582_1_1697096_1695576 or NZ_CP042582_1_1995473_1993839 or NZ_CP042582_1_2421667_2423262 or NZ_CP042582_1_289610_288066 or NZ_CP042582_1_3287269_3285674 or NZ_CP042582_1_4193535_4194311 or NZ_CP042582_1_4995552_4996958 or NZ_CP042582_1_5306979_5308640 or NZ_CP042582_1_5761636_5760167 or NZ_CP042582_1_972884_972138 | -
butyryl-[acyl-carrier protein]:malonyl-[acyl-carrier-protein] C-acyltransferase (decarboxylating) | H+ + Butyryl-ACP + Malonyl-acyl-carrierprotein- → CO2 + 3-Oxohexanoyl-[acp] + ACP | cytosol | 2.3.1.179, 2.3.1.41 | NZ_CP042582_1_1431683_1432903 or NZ_CP042582_1_1697096_1695576 or NZ_CP042582_1_1912741_1911539 or NZ_CP042582_1_1995473_1993839 or NZ_CP042582_1_2421667_2423262 or NZ_CP042582_1_289610_288066 or NZ_CP042582_1_3019365_3018400 or NZ_CP042582_1_3287269_3285674 or NZ_CP042582_1_3325721_3324504 or NZ_CP042582_1_3498466_3497210 or NZ_CP042582_1_4995552_4996958 or NZ_CP042582_1_5306979_5308640 or NZ_CP042582_1_5761636_5760167 | -
(3R)-3-Hydroxyhexanoyl-[acyl-carrier-protein]:NADP+ oxidoreductase | NADP + D-3-Hydroxyhexanoyl-[acp] ⇌ H+ + NADPH + 3-Oxohexanoyl-[acp] | cytosol | 2.3.1.86 | NZ_CP042582_1_1697096_1695576 or NZ_CP042582_1_1995473_1993839 or NZ_CP042582_1_2421667_2423262 or NZ_CP042582_1_289610_288066 or NZ_CP042582_1_3287269_3285674 or NZ_CP042582_1_3499693_3498959 or NZ_CP042582_1_4995552_4996958 or NZ_CP042582_1_5306979_5308640 or NZ_CP042582_1_5761636_5760167 | -
acetyl-CoA:[acyl-carrier-protein] S-acetyltransferase | Acetyl-CoA + ACP ⇌ CoA + Acetyl-ACP | cytosol | 2.3.1.86 | NZ_CP042582_1_1697096_1695576 or NZ_CP042582_1_1995473_1993839 or NZ_CP042582_1_2421667_2423262 or NZ_CP042582_1_289610_288066 or NZ_CP042582_1_3019365_3018400 or NZ_CP042582_1_3287269_3285674 or NZ_CP042582_1_4995552_4996958 or NZ_CP042582_1_5306979_5308640 or NZ_CP042582_1_5761636_5760167 | -
Acyl-[acyl-carrier-protein]:malonyl-[acyl-carrier-protein] C-acyltransferase (decarboxylating) | H+ + Malonyl-acyl-carrierprotein- + Acetyl-ACP → CO2 + Acetoacetyl-ACP + ACP | cytosol | 2.3.1.179, 2.3.1.41 | NZ_CP042582_1_1431683_1432903 or NZ_CP042582_1_1697096_1695576 or NZ_CP042582_1_1912741_1911539 or NZ_CP042582_1_1995473_1993839 or NZ_CP042582_1_2421667_2423262 or NZ_CP042582_1_289610_288066 or NZ_CP042582_1_3019365_3018400 or NZ_CP042582_1_3287269_3285674 or NZ_CP042582_1_3325721_3324504 or NZ_CP042582_1_3498466_3497210 or NZ_CP042582_1_4995552_4996958 or NZ_CP042582_1_5306979_5308640 or NZ_CP042582_1_5761636_5760167 | -
(3R)-3-Hydroxybutanoyl-[acyl-carrier protein]:NADP+ oxidoreductase | NADP + (R)-3-Hydroxybutanoyl-[acyl-carrier protein] ⇌ H+ + NADPH + Acetoacetyl-ACP | cytosol | 2.3.1.86 | NZ_CP042582_1_1697096_1695576 or NZ_CP042582_1_1995473_1993839 or NZ_CP042582_1_2421667_2423262 or NZ_CP042582_1_289610_288066 or NZ_CP042582_1_3287269_3285674 or NZ_CP042582_1_3499693_3498959 or NZ_CP042582_1_4995552_4996958 or NZ_CP042582_1_5306979_5308640 or NZ_CP042582_1_5761636_5760167 | -
Malonyl-CoA:[acyl-carrier-protein] S-malonyltransferase | Malonyl-CoA + ACP → CoA + Malonyl-acyl-carrierprotein- | cytosol | 2.3.1.86 | NZ_CP042582_1_1697096_1695576 or NZ_CP042582_1_1995473_1993839 or NZ_CP042582_1_2421667_2423262 or NZ_CP042582_1_289610_288066 or NZ_CP042582_1_3287269_3285674 or NZ_CP042582_1_4995552_4996958 or NZ_CP042582_1_5306979_5308640 or NZ_CP042582_1_5761636_5760167 | -
Octanoyl-[acyl-carrier protein]:malonyl-[acyl-carrier-protein] C-acyltransferase (decarboxylating) | H+ + Octanoyl-ACP + Malonyl-acyl-carrierprotein- → CO2 + 3-oxodecanoyl-acp + ACP | cytosol | 2.3.1.179, 2.3.1.41 | NZ_CP042582_1_1431683_1432903 or NZ_CP042582_1_1697096_1695576 or NZ_CP042582_1_1912741_1911539 or NZ_CP042582_1_1995473_1993839 or NZ_CP042582_1_2421667_2423262 or NZ_CP042582_1_289610_288066 or NZ_CP042582_1_3019365_3018400 or NZ_CP042582_1_3287269_3285674 or NZ_CP042582_1_3325721_3324504 or NZ_CP042582_1_3498466_3497210 or NZ_CP042582_1_4995552_4996958 or NZ_CP042582_1_5306979_5308640 or NZ_CP042582_1_5761636_5760167 | -
(3R)-3-Hydroxydecanoyl-[acyl-carrier-protein]:NADP+ oxidoreductase | H+ + NADPH + 3-oxodecanoyl-acp → NADP + (R)-3-Hydroxydecanoyl-[acyl-carrier protein] | cytosol | 2.3.1.86 | NZ_CP042582_1_1697096_1695576 or NZ_CP042582_1_1995473_1993839 or NZ_CP042582_1_2421667_2423262 or NZ_CP042582_1_289610_288066 or NZ_CP042582_1_3287269_3285674 or NZ_CP042582_1_3499693_3498959 or NZ_CP042582_1_4995552_4996958 or NZ_CP042582_1_5306979_5308640 or NZ_CP042582_1_5761636_5760167 | -
(3R)-3-Hydroxybutanoyl-[acyl-carrier-protein] hydro-lyase | (R)-3-Hydroxydecanoyl-[acyl-carrier protein] ⇌ H2O + (2E)-Decenoyl-[acp] | cytosol | 2.3.1.86 | NZ_CP042582_1_1697096_1695576 or NZ_CP042582_1_1995473_1993839 or NZ_CP042582_1_2421667_2423262 or NZ_CP042582_1_289610_288066 or NZ_CP042582_1_3287269_3285674 or NZ_CP042582_1_4995552_4996958 or NZ_CP042582_1_5306979_5308640 or NZ_CP042582_1_5761636_5760167 | -
Decanoyl-[acyl-carrier protein]:malonyl-CoA C-acyltransferase(decarboxylating, oxoacyl- and enoyl-reducing) | H+ + NADH + (2E)-Decenoyl-[acp] → NAD + Decanoyl-ACP | cytosol | 2.3.1.86 | NZ_CP042582_1_1697096_1695576 or NZ_CP042582_1_1995473_1993839 or NZ_CP042582_1_2421667_2423262 or NZ_CP042582_1_289610_288066 or NZ_CP042582_1_3287269_3285674 or NZ_CP042582_1_4193535_4194311 or NZ_CP042582_1_4995552_4996958 or NZ_CP042582_1_5306979_5308640 or NZ_CP042582_1_5761636_5760167 or NZ_CP042582_1_972884_972138 | -
Decanoyl-[acyl-carrier protein]:malonyl-[acyl-carrier-protein] C-acyltransferase (decarboxylating) | H+ + Decanoyl-ACP + Malonyl-acyl-carrierprotein- → CO2 + 3-oxododecanoyl-acp + ACP | cytosol | 2.3.1.179, 2.3.1.41 | NZ_CP042582_1_1431683_1432903 or NZ_CP042582_1_1697096_1695576 or NZ_CP042582_1_1912741_1911539 or NZ_CP042582_1_1995473_1993839 or NZ_CP042582_1_2421667_2423262 or NZ_CP042582_1_289610_288066 or NZ_CP042582_1_3019365_3018400 or NZ_CP042582_1_3287269_3285674 or NZ_CP042582_1_3325721_3324504 or NZ_CP042582_1_3498466_3497210 or NZ_CP042582_1_4995552_4996958 or NZ_CP042582_1_5306979_5308640 or NZ_CP042582_1_5761636_5760167 | -
(3R)-3-Hydroxydodecanoyl-[acyl-carrier-protein]:NADP+ oxidoreductase | NADP + D-3-Hydroxydodecanoyl-[acp] ⇌ H+ + NADPH + 3-oxododecanoyl-acp | cytosol | 2.3.1.86 | NZ_CP042582_1_1697096_1695576 or NZ_CP042582_1_1995473_1993839 or NZ_CP042582_1_2421667_2423262 or NZ_CP042582_1_289610_288066 or NZ_CP042582_1_3287269_3285674 or NZ_CP042582_1_3499693_3498959 or NZ_CP042582_1_4995552_4996958 or NZ_CP042582_1_5306979_5308640 or NZ_CP042582_1_5761636_5760167 | -
fatty-acyl-ACP hydrolase | H2O + Decanoyl-ACP → H+ + ACP + Decanoate | cytosol | 3.1.2.14 | - | -
Decanoyl-[acyl-carrier protein]:malonyl-CoA C-acyltransferase(decarboxylating, oxoacyl- and enoyl-reducing and thioester-hydrolysing) | H+ + NADPH + (2E)-Decenoyl-[acp] → NADP + Decanoyl-ACP | cytosol | 2.3.1.86, 2.3.1.85 | NZ_CP042582_1_1697096_1695576 or NZ_CP042582_1_1995473_1993839 or NZ_CP042582_1_2421667_2423262 or NZ_CP042582_1_289610_288066 or NZ_CP042582_1_3287269_3285674 or NZ_CP042582_1_4193535_4194311 or NZ_CP042582_1_4995552_4996958 or NZ_CP042582_1_5306979_5308640 or NZ_CP042582_1_5761636_5760167 | -
Tetradecanoyl-[acyl-carrier protein]:malonyl-[acyl-carrier-protein] C-acyltransferase (decarboxylating) | H+ + Myristoyl-ACP + Malonyl-acyl-carrierprotein- → CO2 + 3-oxohexadecanoyl-acp + ACP | cytosol | 2.3.1.179, 2.3.1.41 | NZ_CP042582_1_1431683_1432903 or NZ_CP042582_1_1697096_1695576 or NZ_CP042582_1_1912741_1911539 or NZ_CP042582_1_1995473_1993839 or NZ_CP042582_1_2421667_2423262 or NZ_CP042582_1_289610_288066 or NZ_CP042582_1_3019365_3018400 or NZ_CP042582_1_3287269_3285674 or NZ_CP042582_1_3325721_3324504 or NZ_CP042582_1_3498466_3497210 or NZ_CP042582_1_4995552_4996958 or NZ_CP042582_1_5306979_5308640 or NZ_CP042582_1_5761636_5760167 | -
(3R)-3-Hydroxypalmitoyl-[acyl-carrier-protein]:NADP+ oxidoreductase | NADP + R-3-hydroxypalmitoyl-acyl-carrierprotein- ⇌ H+ + NADPH + 3-oxohexadecanoyl-acp | cytosol | 2.3.1.86 | NZ_CP042582_1_1697096_1695576 or NZ_CP042582_1_1995473_1993839 or NZ_CP042582_1_2421667_2423262 or NZ_CP042582_1_289610_288066 or NZ_CP042582_1_3287269_3285674 or NZ_CP042582_1_3499693_3498959 or NZ_CP042582_1_4995552_4996958 or NZ_CP042582_1_5306979_5308640 or NZ_CP042582_1_5761636_5760167 | -
dodecanoyl-[acyl-carrier-protein]:malonyl-[acyl-carrier-protein] C-acyltransferase (decarboxylating) | H+ + Dodecanoyl-ACP + Malonyl-acyl-carrierprotein- → CO2 + 3-oxotetradecanoyl-acp + ACP | cytosol | 2.3.1.179, 2.3.1.41 | NZ_CP042582_1_1431683_1432903 or NZ_CP042582_1_1697096_1695576 or NZ_CP042582_1_1912741_1911539 or NZ_CP042582_1_1995473_1993839 or NZ_CP042582_1_2421667_2423262 or NZ_CP042582_1_289610_288066 or NZ_CP042582_1_3019365_3018400 or NZ_CP042582_1_3287269_3285674 or NZ_CP042582_1_3325721_3324504 or NZ_CP042582_1_3498466_3497210 or NZ_CP042582_1_4995552_4996958 or NZ_CP042582_1_5306979_5308640 or NZ_CP042582_1_5761636_5760167 | -
(3R)-3-Hydroxytetradecanoyl-[acyl-carrier-protein]:NADP+ oxidoreductase | NADP + HMA ⇌ H+ + NADPH + 3-oxotetradecanoyl-acp | cytosol | 2.3.1.86 | NZ_CP042582_1_1697096_1695576 or NZ_CP042582_1_1995473_1993839 or NZ_CP042582_1_2421667_2423262 or NZ_CP042582_1_289610_288066 or NZ_CP042582_1_3287269_3285674 or NZ_CP042582_1_3499693_3498959 or NZ_CP042582_1_4995552_4996958 or NZ_CP042582_1_5306979_5308640 or NZ_CP042582_1_5761636_5760167 | -
hexanoyl-[acyl-carrier protein]:malonyl-[acyl-carrier-protein] C-acyltransferase (decarboxylating) | H+ + Hexanoyl-ACP + Malonyl-acyl-carrierprotein- → CO2 + 3-oxooctanoyl-acp + ACP | cytosol | 2.3.1.179, 2.3.1.41 | NZ_CP042582_1_1431683_1432903 or NZ_CP042582_1_1697096_1695576 or NZ_CP042582_1_1912741_1911539 or NZ_CP042582_1_1995473_1993839 or NZ_CP042582_1_2421667_2423262 or NZ_CP042582_1_289610_288066 or NZ_CP042582_1_3019365_3018400 or NZ_CP042582_1_3287269_3285674 or NZ_CP042582_1_3325721_3324504 or NZ_CP042582_1_3498466_3497210 or NZ_CP042582_1_4995552_4996958 or NZ_CP042582_1_5306979_5308640 or NZ_CP042582_1_5761636_5760167 | -
(3R)-3-Hydroxyoctanoyl-[acyl-carrier-protein]:NADP+ oxidoreductase | NADP + (R)-3-Hydroxyoctanoyl-[acyl-carrier protein] ⇌ H+ + NADPH + 3-oxooctanoyl-acp | cytosol | 2.3.1.86 | NZ_CP042582_1_1697096_1695576 or NZ_CP042582_1_1995473_1993839 or NZ_CP042582_1_2421667_2423262 or NZ_CP042582_1_289610_288066 or NZ_CP042582_1_3287269_3285674 or NZ_CP042582_1_3499693_3498959 or NZ_CP042582_1_4995552_4996958 or NZ_CP042582_1_5306979_5308640 or NZ_CP042582_1_5761636_5760167 | -
Dodecanoyl-[acyl-carrier protein]:malonyl-CoA C-acyltransferase(decarboxylating, oxoacyl- and enoyl-reducing) | H+ + NADH + (2E)-Dodecenoyl-[acp] → NAD + Dodecanoyl-ACP | cytosol | 2.3.1.86 | NZ_CP042582_1_1697096_1695576 or NZ_CP042582_1_1995473_1993839 or NZ_CP042582_1_2421667_2423262 or NZ_CP042582_1_289610_288066 or NZ_CP042582_1_3287269_3285674 or NZ_CP042582_1_4193535_4194311 or NZ_CP042582_1_4995552_4996958 or NZ_CP042582_1_5306979_5308640 or NZ_CP042582_1_5761636_5760167 or NZ_CP042582_1_972884_972138 | -
Dodecanoyl-[acyl-carrier-protein] hydrolase | H2O + Dodecanoyl-ACP → H+ + ACP + ddca | cytosol | 3.1.2.21 | NZ_CP042582_1_1708178_1706007 or NZ_CP042582_1_757446_759527 | -
(3R)-3-Hydroxybutanoyl-[acyl-carrier-protein] hydro-lyase | D-3-Hydroxyhexanoyl-[acp] ⇌ H2O + (2E)-Hexenoyl-[acp] | cytosol | 2.3.1.86 | NZ_CP042582_1_1697096_1695576 or NZ_CP042582_1_1995473_1993839 or NZ_CP042582_1_2421667_2423262 or NZ_CP042582_1_289610_288066 or NZ_CP042582_1_3287269_3285674 or NZ_CP042582_1_4995552_4996958 or NZ_CP042582_1_5306979_5308640 or NZ_CP042582_1_5761636_5760167 | -
Hexanoyl-[acyl-carrier protein]:malonyl-CoA C-acyltransferase(decarboxylating, oxoacyl- and enoyl-reducing) | H+ + NADH + (2E)-Hexenoyl-[acp] → NAD + Hexanoyl-ACP | cytosol | 2.3.1.86 | NZ_CP042582_1_1697096_1695576 or NZ_CP042582_1_1995473_1993839 or NZ_CP042582_1_2421667_2423262 or NZ_CP042582_1_289610_288066 or NZ_CP042582_1_3287269_3285674 or NZ_CP042582_1_4193535_4194311 or NZ_CP042582_1_4995552_4996958 or NZ_CP042582_1_5306979_5308640 or NZ_CP042582_1_5761636_5760167 or NZ_CP042582_1_972884_972138 | -
Hexanoyl-[acyl-carrier protein]:oxoacyl- and enoyl-reducing and thioester-hydrolysing) | H+ + NADPH + (2E)-Hexenoyl-[acp] → NADP + Hexanoyl-ACP | cytosol | 2.3.1.86, 2.3.1.85 | NZ_CP042582_1_1697096_1695576 or NZ_CP042582_1_1995473_1993839 or NZ_CP042582_1_2421667_2423262 or NZ_CP042582_1_289610_288066 or NZ_CP042582_1_3287269_3285674 or NZ_CP042582_1_4193535_4194311 or NZ_CP042582_1_4995552_4996958 or NZ_CP042582_1_5306979_5308640 or NZ_CP042582_1_5761636_5760167 | -
(3R)-3-Hydroxypalmitoyl-[acyl-carrier-protein] hydro-lyase | R-3-hydroxypalmitoyl-acyl-carrierprotein- ⇌ H2O + (2E)-Hexadecenoyl-[acp] | cytosol | 2.3.1.86 | NZ_CP042582_1_1697096_1695576 or NZ_CP042582_1_1995473_1993839 or NZ_CP042582_1_2421667_2423262 or NZ_CP042582_1_289610_288066 or NZ_CP042582_1_3287269_3285674 or NZ_CP042582_1_4995552_4996958 or NZ_CP042582_1_5306979_5308640 or NZ_CP042582_1_5761636_5760167 | -
Hexadecanoyl-[acyl-carrier protein]:malonyl-CoA C-acyltransferase(decarboxylating, oxoacyl- and enoyl-reducing) | H+ + NADH + (2E)-Hexadecenoyl-[acp] → NAD + hexadecanoyl-acp | cytosol | 2.3.1.86 | NZ_CP042582_1_1697096_1695576 or NZ_CP042582_1_1995473_1993839 or NZ_CP042582_1_2421667_2423262 or NZ_CP042582_1_289610_288066 or NZ_CP042582_1_3287269_3285674 or NZ_CP042582_1_4193535_4194311 or NZ_CP042582_1_4995552_4996958 or NZ_CP042582_1_5306979_5308640 or NZ_CP042582_1_5761636_5760167 or NZ_CP042582_1_972884_972138 | -
Hexadecanoyl-[acyl-carrier protein:malonyl-CoA C-acyltransferase(decarboxylating, oxoacyl- and enoyl-reducing and thioester-hydrolysing) | H+ + NADPH + (2E)-Hexadecenoyl-[acp] → NADP + hexadecanoyl-acp | cytosol | 2.3.1.86, 2.3.1.85 | NZ_CP042582_1_1697096_1695576 or NZ_CP042582_1_1995473_1993839 or NZ_CP042582_1_2421667_2423262 or NZ_CP042582_1_289610_288066 or NZ_CP042582_1_3287269_3285674 or NZ_CP042582_1_4193535_4194311 or NZ_CP042582_1_4995552_4996958 or NZ_CP042582_1_5306979_5308640 or NZ_CP042582_1_5761636_5760167 | -
(3R)-3-Hydroxybutanoyl-[acyl-carrier-protein] hydro-lyase | (R)-3-Hydroxyoctanoyl-[acyl-carrier protein] → H2O + (2E)-Octenoyl-[acp] | cytosol | 2.3.1.86 | NZ_CP042582_1_1697096_1695576 or NZ_CP042582_1_1995473_1993839 or NZ_CP042582_1_2421667_2423262 or NZ_CP042582_1_289610_288066 or NZ_CP042582_1_3287269_3285674 or NZ_CP042582_1_4995552_4996958 or NZ_CP042582_1_5306979_5308640 or NZ_CP042582_1_5761636_5760167 | -
Octanoyl-[acyl-carrier protein]:malonyl-CoA C-acyltransferase(decarboxylating, oxoacyl- and enoyl-reducing) | H+ + NADH + (2E)-Octenoyl-[acp] → NAD + Octanoyl-ACP | cytosol | 2.3.1.86 | NZ_CP042582_1_1697096_1695576 or NZ_CP042582_1_1995473_1993839 or NZ_CP042582_1_2421667_2423262 or NZ_CP042582_1_289610_288066 or NZ_CP042582_1_3287269_3285674 or NZ_CP042582_1_4193535_4194311 or NZ_CP042582_1_4995552_4996958 or NZ_CP042582_1_5306979_5308640 or NZ_CP042582_1_5761636_5760167 or NZ_CP042582_1_972884_972138 | -
fatty-acyl-ACP hydrolase | H2O + Octanoyl-ACP → H+ + ACP + octanoate | cytosol | 3.1.2.14 | - | -
Octanoyl-[acyl-carrier protein]:malonyl-CoA C-acyltransferase(decarboxylating, oxoacyl- and enoyl-reducing and thioester-hydrolysing) | H+ + NADPH + (2E)-Octenoyl-[acp] → NADP + Octanoyl-ACP | cytosol | 2.3.1.86, 2.3.1.85 | NZ_CP042582_1_1697096_1695576 or NZ_CP042582_1_1995473_1993839 or NZ_CP042582_1_2421667_2423262 or NZ_CP042582_1_289610_288066 or NZ_CP042582_1_3287269_3285674 or NZ_CP042582_1_4193535_4194311 or NZ_CP042582_1_4995552_4996958 or NZ_CP042582_1_5306979_5308640 or NZ_CP042582_1_5761636_5760167 | -
(3R)-3-Hydroxypalmitoyl-[acyl-carrier-protein] hydro-lyase | HMA ⇌ H2O + (2E)-Tetradecenoyl-[acp] | cytosol | 2.3.1.86 | NZ_CP042582_1_1697096_1695576 or NZ_CP042582_1_1995473_1993839 or NZ_CP042582_1_2421667_2423262 or NZ_CP042582_1_289610_288066 or NZ_CP042582_1_3287269_3285674 or NZ_CP042582_1_4995552_4996958 or NZ_CP042582_1_5306979_5308640 or NZ_CP042582_1_5761636_5760167 | -
Tetradecanoyl-[acyl-carrier protein]:malonyl-CoA C-acyltransferase(decarboxylating, oxoacyl- and enoyl-reducing) | H+ + NADH + (2E)-Tetradecenoyl-[acp] → NAD + Myristoyl-ACP | cytosol | 2.3.1.86 | NZ_CP042582_1_1697096_1695576 or NZ_CP042582_1_1995473_1993839 or NZ_CP042582_1_2421667_2423262 or NZ_CP042582_1_289610_288066 or NZ_CP042582_1_3287269_3285674 or NZ_CP042582_1_4193535_4194311 or NZ_CP042582_1_4995552_4996958 or NZ_CP042582_1_5306979_5308640 or NZ_CP042582_1_5761636_5760167 or NZ_CP042582_1_972884_972138 | -
fatty-acyl-ACP hydrolase | H2O + Myristoyl-ACP → H+ + ACP + Myristic acid | cytosol | 3.1.2.14 | - | -
Tetradecanoyl-[acyl-carrier protein]:malonyl-CoA C-acyltransferase(decarboxylating, oxoacyl- and enoyl-reducing and thioester-hydrolysing) | H+ + NADPH + (2E)-Tetradecenoyl-[acp] → NADP + Myristoyl-ACP | cytosol | 2.3.1.86, 2.3.1.85 | NZ_CP042582_1_1697096_1695576 or NZ_CP042582_1_1995473_1993839 or NZ_CP042582_1_2421667_2423262 or NZ_CP042582_1_289610_288066 or NZ_CP042582_1_3287269_3285674 or NZ_CP042582_1_4193535_4194311 or NZ_CP042582_1_4995552_4996958 or NZ_CP042582_1_5306979_5308640 or NZ_CP042582_1_5761636_5760167 | -
Dodecanoyl-[acyl-carrier protein]: malonyl-CoA C-acyltransferase(decarboxylating, oxoacyl- and enoyl-reducing and thioester-hydrolysing) | H+ + NADPH + (2E)-Dodecenoyl-[acp] → NADP + Dodecanoyl-ACP | cytosol | 2.3.1.86, 2.3.1.85 | NZ_CP042582_1_1697096_1695576 or NZ_CP042582_1_1995473_1993839 or NZ_CP042582_1_2421667_2423262 or NZ_CP042582_1_289610_288066 or NZ_CP042582_1_3287269_3285674 or NZ_CP042582_1_4193535_4194311 or NZ_CP042582_1_4995552_4996958 or NZ_CP042582_1_5306979_5308640 or NZ_CP042582_1_5761636_5760167 | -
fatty-acyl-ACP hydrolase | H2O + Octadecanoyl-ACP → H+ + ACP + ocdca | cytosol | 3.1.2.14 | - | -
RXN-9548 | H2O + Stearoyl-[acyl-carrier protein] → H+ + ACP + ocdca | cytosol | 3.1.2.14 | - | -

Genes: NZ_CP042582_1_1697096_1695576, NZ_CP042582_1_1995473_1993839, NZ_CP042582_1_2421667_2423262, NZ_CP042582_1_289610_288066, NZ_CP042582_1_3287269_3285674, NZ_CP042582_1_4193535_4194311, NZ_CP042582_1_4995552_4996958, NZ_CP042582_1_5306979_5308640, NZ_CP042582_1_5761636_5760167, NZ_CP042582_1_972884_972138, NZ_CP042582_1_3499693_3498959, NZ_CP042582_1_1431683_1432903, NZ_CP042582_1_1912741_1911539, NZ_CP042582_1_3019365_3018400, NZ_CP042582_1_3325721_3324504, NZ_CP042582_1_3498466_3497210, NZ_CP042582_1_1708178_1706007, NZ_CP042582_1_757446_759527